MapMan bin: Protein translocation > chloroplast > inner envelope Sec2 post-import insertion system > component SecE2
Species: Davidia involucrata
Database: MapMan bin assignment (PLAZA 5.0)
Identifier: 23.1.4.3
Parent bin: Protein translocation > chloroplast > inner envelope Sec2 post-import insertion system

Genes assigned to this bin (1):
- Dinv09314
